RNA biosynthesis > organelle machinery > RNA polymerase activities > plastid-encoded RNA polymerase (PEP) complex > essential co-factor components > component PAP6/FLN1
Dioscorea dumetorum, MapMan bin assignment (PLAZA 5.0)

Identifier: 15.6.1.2.2.6
Parent bin: RNA biosynthesis > organelle machinery > RNA polymerase activities > plastid-encoded RNA polymerase (PEP) complex > essential co-factor components

Genes assigned to this bin (1):
- DDU256G0721
